MapMan bin: Coenzyme metabolism > pyridoxalphosphate biosynthesis > pyridoxal 5'-phosphate synthase complex
Species: Beta vulgaris
Database: MapMan bin assignment (PLAZA 5.0)
Identifier: 7.7.1
Parent bin: Coenzyme metabolism > pyridoxalphosphate biosynthesis
Child terms with annotated genes: Coenzyme metabolism > pyridoxalphosphate biosynthesis > pyridoxal 5'-phosphate synthase complex > synthase component (3); Coenzyme metabolism > pyridoxalphosphate biosynthesis > pyridoxal 5'-phosphate synthase complex > glutaminase component (1)

Coenzyme metabolism > pyridoxalphosphate biosynthesis > pyridoxal 5'-phosphate synthase complex > synthase component (3):
EL10Ac9g22014, EL10Ac7g16175, EL10Ac9g22010

Coenzyme metabolism > pyridoxalphosphate biosynthesis > pyridoxal 5'-phosphate synthase complex > glutaminase component (1):
EL10Ac9g22501
